Organism: Tursiops truncatus. Proteins placed by automatic annotation (unreviewed entries).

Sub-pathway: (S)-dihydroorotate from bicarbonate
Step 2 of 3: aspartate carbamoyltransferase (EC 2.1.3.2); carbamoyl-phosphate synthase (glutamine-hydrolyzing) (EC 6.3.5.5); dihydroorotase (EC 3.5.2.3); carbamoyl-phosphate synthase (ammonia) (EC 6.3.4.16); glutaminase (EC 3.5.1.2). Genes: CAD (A0A2U4BZQ0)
  carbamoyl phosphate + L-aspartate = N-carbamoyl-L-aspartate + phosphate + H(+) [RHEA:20013]
  hydrogencarbonate + L-glutamine + 2 ATP + H2O = carbamoyl phosphate + L-glutamate + 2 ADP + phosphate + 2 H(+) [RHEA:18633]
  (S)-dihydroorotate + H2O = N-carbamoyl-L-aspartate + H(+) [RHEA:24296]
  hydrogencarbonate + NH4(+) + 2 ATP = carbamoyl phosphate + 2 ADP + phosphate + 2 H(+) [RHEA:18029]
  L-glutamine + H2O = L-glutamate + NH4(+) [RHEA:15889]

Sub-pathway: orotate from (S)-dihydroorotate (quinone route)
Step 1 of 1: dihydroorotate dehydrogenase (quinone) (EC 1.3.5.2). Genes: DHODH (A0A2U3V0T9)
  (S)-dihydroorotate + a quinone = orotate + a quinol [RHEA:30187]

Sub-pathway: UMP from orotate
Step 2 of 2: orotidine-5'-phosphate decarboxylase (EC 4.1.1.23); orotate phosphoribosyltransferase (EC 2.4.2.10). Genes: UMPS (A0A2U4ACT8)
  orotidine 5'-phosphate + H(+) = UMP + CO2 [RHEA:11596]
  orotidine 5'-phosphate + diphosphate = orotate + 5-phospho-alpha-D-ribose 1-diphosphate [RHEA:10380]

Pathway: UMP biosynthesis via de novo pathway (pyrimidine metabolism) in Tursiops truncatus.
